Organism: Salpingoeca rosetta. Proteins placed by automatic annotation (unreviewed entries).

Sub-pathway: nicotinamide D-ribonucleotide from 5-phospho-alpha-D-ribose 1-diphosphate and nicotinamide
Step 1 of 1: nicotinamide phosphoribosyltransferase (EC 2.4.2.12). Genes: PTSG_05604 (F2UBP2)
  beta-nicotinamide D-ribonucleotide + diphosphate = 5-phospho-alpha-D-ribose 1-diphosphate + nicotinamide + H(+) [RHEA:16149]

Sub-pathway: nicotinate D-ribonucleotide from nicotinate
Step 1 of 1: nicotinate phosphoribosyltransferase (EC 6.3.4.21). Genes: PTSG_10034 (F2UPB4)
  5-phospho-alpha-D-ribose 1-diphosphate + nicotinate + ATP + H2O = nicotinate beta-D-ribonucleotide + ADP + phosphate + diphosphate [RHEA:36163]

Sub-pathway: quinolinate from L-kynurenine
Step 2 of 3: kynureninase (EC 3.7.1.3). Genes: KYNU (PTSG_00703, F2TX87)
  3-hydroxy-L-kynurenine + H2O = 3-hydroxyanthranilate + L-alanine + H(+) [RHEA:25143]
  L-kynurenine + H2O = anthranilate + L-alanine + H(+) [RHEA:16813]
Step 3 of 3: 3-hydroxyanthranilate 3,4-dioxygenase (EC 1.13.11.6). Genes: PTSG_05774 (F2UB69)
  3-hydroxyanthranilate + O2 = (2Z,4Z)-2-amino-3-carboxymuconate 6-semialdehyde [RHEA:17953]

Sub-pathway: nicotinate D-ribonucleotide from quinolinate
Step 1 of 1: nicotinate-nucleotide diphosphorylase (carboxylating) (EC 2.4.2.19). Genes: PTSG_00698 (F2TX82)
  nicotinate beta-D-ribonucleotide + CO2 + diphosphate = quinolinate + 5-phospho-alpha-D-ribose 1-diphosphate + 2 H(+) [RHEA:12733]

Sub-pathway: deamido-NAD(+) from nicotinate D-ribonucleotide
Step 1 of 1: nicotinate-nucleotide adenylyltransferase (EC 2.7.7.18); nicotinamide-nucleotide adenylyltransferase (EC 2.7.7.1). Genes: PTSG_08369 (F2UJH7)
  nicotinate beta-D-ribonucleotide + ATP + H(+) = deamido-NAD(+) + diphosphate [RHEA:22860]
  beta-nicotinamide D-ribonucleotide + ATP + H(+) = diphosphate + NAD(+) [RHEA:21360]

Sub-pathway: NAD(+) from deamido-NAD(+) (L-Gln route)
Step 1 of 1: NAD(+) synthase (glutamine-hydrolyzing) (EC 6.3.5.1). Genes: PTSG_03736 (F2U6F5)
  deamido-NAD(+) + L-glutamine + ATP + H2O = L-glutamate + AMP + diphosphate + NAD(+) + H(+) [RHEA:24384]

Pathway: NAD(+) biosynthesis (cofactor biosynthesis) in Salpingoeca rosetta.
